Organism: Iningainema tapete BLCC-T55. Proteins placed by automatic annotation (unreviewed entries).

Sub-pathway: S-methyl-5-thio-alpha-D-ribose 1-phosphate from S-methyl-5'-thioadenosine (phosphorylase route)
Step 1 of 1: S-methyl-5'-thioadenosine phosphorylase (EC 2.4.2.28). Genes: mtnP (ICL16_31360, A0A8J6XS01)
  S-methyl-5'-thioadenosine + phosphate = 5-(methylsulfanyl)-alpha-D-ribose 1-phosphate + adenine [RHEA:11852]

Sub-pathway: L-methionine from S-methyl-5-thio-alpha-D-ribose 1-phosphate
Step 1 of 6: S-methyl-5-thioribose-1-phosphate isomerase (EC 5.3.1.23). Genes: mtnA (ICL16_37725, A0A8J7C097)
  5-(methylsulfanyl)-alpha-D-ribose 1-phosphate = 5-(methylsulfanyl)-D-ribulose 1-phosphate [RHEA:19989]

Pathway: L-methionine biosynthesis via salvage pathway (amino-acid biosynthesis) in Iningainema tapete BLCC-T55.
